A KEGG organism pathway
Organism: Burkholderia mayonis (Prokaryotes > Bacteria > Betaproteobacteria > Burkholderia)
Derived from the reference map by orthology, which does not show that the pathway is active here.

[Genes]
  WS70_12320: molecular chaperone HtpG [K04079]
  WS70_03865: tRNA-Met [K14230]
  WS70_06195: tRNA-Met [K14230]
  WS70_09495: tRNA-Met [K14230]
  WS70_26190: tRNA-Met [K14230]
  dnaK (WS70_03575): molecular chaperone DnaK [K04043]
  groEL (WS70_13745): molecular chaperone GroEL [K04077; EC 5.6.1.7]
  groEL (WS70_19795): molecular chaperone GroEL [K04077; EC 5.6.1.7]
  WS70_14380: gamma-glutamylcyclotransferase [K07232; EC 4.3.2.7]

This pathway is Integrated stress response (ISR) signaling pathway - Burkholderia mayonis.
KEGG pathway buu04156
Class: Cellular Processes > Cell growth and death
